AGORA2 Salmonella enterica subsp enterica serovar Typhimurium ATCC 14028: CoA synthesis
Organism: Salmonella enterica subsp enterica serovar Typhimurium ATCC 14028
11 reactions and 11 genes.

1. 3-methyl-2-oxobutanoate hydroxymethyltransferase, EC 2.1.2.11
   3-methyl-2-oxobutanoate + H2O + 5,10-Methylenetetrahydrofolate → 2-Dehydropantoate + 5,6,7,8-Tetrahydrofolate  (cytosol)
   Genes: Salmonella_enterica_subsp_enterica_serovar_Typhimurium_ATCC_14028.fna.RAST.CDS.3915
   MetaNetX MNXR3626

2. 2 dehydropantoate 2 reductase, EC 1.1.1.169
   2-Dehydropantoate + H+ + NADPH ⇌ NADP+ + (R)-Pantoate  (cytosol)
   Genes: Salmonella_enterica_subsp_enterica_serovar_Typhimurium_ATCC_14028.fna.RAST.CDS.4817 or (Salmonella_enterica_subsp_enterica_serovar_Typhimurium_ATCC_14028.fna.RAST.CDS.2770 or Salmonella_enterica_subsp_enterica_serovar_Typhimurium_ATCC_14028.fna.RAST.CDS.3649)
   MetaNetX MNXR1788

3. pantothenate synthase, EC 6.3.2.1
   beta-alanine + ATP + (R)-Pantoate → AMP + H+ + (R)-Pantothenate + Diphosphate  (cytosol)
   Genes: Salmonella_enterica_subsp_enterica_serovar_Typhimurium_ATCC_14028.fna.RAST.CDS.3916
   MetaNetX MNXR4088

4. Pantothenate Kinase, EC 2.7.1.33
   ATP + (R)-Pantothenate → D-4-Phosphopantothenate + ADP + H+  (cytosol)
   Genes: Salmonella_enterica_subsp_enterica_serovar_Typhimurium_ATCC_14028.fna.RAST.CDS.4592
   Rhea 16376; KEGG R03018; MetaNetX MNXR103050

5. Phosphopantothenate-Cysteine Ligase, EC 6.3.2.-, 6.3.2.5
   D-4-Phosphopantothenate + ATP + L-cysteine → N-((R)-4-Phosphopantothenoyl)-L-cysteine + AMP + H+ + Diphosphate  (cytosol)
   Genes: Salmonella_enterica_subsp_enterica_serovar_Typhimurium_ATCC_14028.fna.RAST.CDS.119
   Rhea 25159; KEGG R04230; MetaNetX MNXR103120

6. Phosphopantothenoylcysteine Decarboxylase, EC 4.1.1.36
   N-((R)-4-Phosphopantothenoyl)-L-cysteine + H+ → CO2 + Pantetheine 4-phosphate  (cytosol)
   Genes: Salmonella_enterica_subsp_enterica_serovar_Typhimurium_ATCC_14028.fna.RAST.CDS.119 and Salmonella_enterica_subsp_enterica_serovar_Typhimurium_ATCC_14028.fna.RAST.CDS.119
   Rhea 16796; KEGG R03269; MetaNetX MNXR103098

7. Phosphopantetheine Adenylyltransferase (Ec 2.7.7.3)
   ATP + H+ + Pantetheine 4-phosphate → Dephospho-CoA + Diphosphate  (cytosol)
   Genes: Salmonella_enterica_subsp_enterica_serovar_Typhimurium_ATCC_14028.fna.RAST.CDS.124
   MetaNetX MNXR4514

8. Dephospho Coenzyme A Kinase, EC 2.7.1.24
   ATP + Dephospho-CoA → ADP + CoA + H+  (cytosol)
   Genes: Salmonella_enterica_subsp_enterica_serovar_Typhimurium_ATCC_14028.fna.RAST.CDS.3962
   Rhea 18248; KEGG R00130; MetaNetX MNXR97762

9. (R)-4-Phosphopantothenate:L-Cysteine Ligase Ec:6.3.2.5
   D-4-Phosphopantothenate + CTP + L-cysteine → N-((R)-4-Phosphopantothenoyl)-L-cysteine + CMP + H+ + Diphosphate  (cytosol)
   Genes: Salmonella_enterica_subsp_enterica_serovar_Typhimurium_ATCC_14028.fna.RAST.CDS.119
   MetaNetX MNXR4400

10. acyl-carrier protein synthase, EC 2.7.8.7
   apoprotein + CoA → acyl carrier protein + H+ + adenosine 3,5-bismonophosphate(4-)  (cytosol)
   Genes: Salmonella_enterica_subsp_enterica_serovar_Typhimurium_ATCC_14028.fna.RAST.CDS.2774
   MetaNetX MNXR81542

11. [acyl-carrier-protein] phosphodiesterase, EC 3.1.4.14
   acyl carrier protein + H2O → apoprotein + H+ + Pantetheine 4-phosphate  (cytosol)
   Genes: Salmonella_enterica_subsp_enterica_serovar_Typhimurium_ATCC_14028.fna.RAST.CDS.3681
   MetaNetX MNXR81549